# Coenzyme metabolism > phylloquinone biosynthesis > 2-succinylbenzoate:CoA ligase (MenE)

Organism: Solanum lycopersicum
Source: MapMan bin assignment (PLAZA 5.0)

Genes assigned to this bin (1):
- LOC101259906 (2-succinylbenzoate--CoA ligase, chloroplastic/peroxisomal)

Identifier: 7.14.4
Parent bin: Coenzyme metabolism > phylloquinone biosynthesis
